Secondary metabolism > phenolics > flavonoid biosynthesis > chalcones > chalcone synthase activity
Solanum lycopersicum, MapMan bin assignment (MapMan store resource 539)

Identifier: 9.2.2.2.1
Parent bin: Secondary metabolism > phenolics > flavonoid biosynthesis > chalcones
Child terms with annotated genes: Secondary metabolism > phenolics > flavonoid biosynthesis > chalcones > chalcone synthase activity > chalcone synthase (CHS) (4); Secondary metabolism > phenolics > flavonoid biosynthesis > chalcones > chalcone synthase activity > substrate(CHS) adaptor of regulatory SCF ubiquitin ligase (KFB-CHS) (1)

Secondary metabolism > phenolics > flavonoid biosynthesis > chalcones > chalcone synthase activity > chalcone synthase (CHS) (4):
- CHS1 (chalcone synthase)
- CHS2 (chalcone synthase)
- LOC101245061 (chalcone synthase B)
- Solyc12g098090

Secondary metabolism > phenolics > flavonoid biosynthesis > chalcones > chalcone synthase activity > substrate(CHS) adaptor of regulatory SCF ubiquitin ligase (KFB-CHS) (1):
- LOC101246424 (F-box/kelch-repeat protein At1g23390)
